Polyisoprenoid biosynthesis

Organism: Humulus lupulus
Source: Plant Reactome R-HLH-1119367; GO: isoprenoid biosynthetic process (GO:0008299)

Inferred computationally, by protein orthology, from the curated rice pathway; names of forms and residue numbers follow that pathway's proteins.

Part of: Secondary metabolism

Steps:

(1) di-trans,poly-cis-decaprenylcistransferase
Equation: a cis,trans-polyisoprenyln-PP + IPPP => a cis,trans-polyisoprenyln-PP + PPi
Takes place in: plastid stroma
Enzyme or catalyst: HUMLU_hap_000122F_015.g23.t1, transferase activity, transferring alkyl or aryl (other than methyl) groups (EC 2.5, 2.5.1)
Where:
  IPPP = isopentenyl diphosphate(3-)

Participating genes (1): HUMLU_hap_000122F_015.g23.t1